# RNA processing > mRNA silencing > miRNA pathway > DCL1-HYL1 miRNA biogenesis complex

Organism: Aquilegia oxysepala
Source: MapMan bin assignment (PLAZA 5.0)

RNA processing > mRNA silencing > miRNA pathway > DCL1-HYL1 miRNA biogenesis complex > endoribonuclease component DCL1 (1):
Aqoxy5G04353

RNA processing > mRNA silencing > miRNA pathway > DCL1-HYL1 miRNA biogenesis complex > component HYL1 (1):
Aqoxy5G01370

RNA processing > mRNA silencing > miRNA pathway > DCL1-HYL1 miRNA biogenesis complex > component SERRATE (4):
Aqoxy1G01439, Aqoxy1G01841, Aqoxy2G00072, Aqoxy5G04179

RNA processing > mRNA silencing > miRNA pathway > DCL1-HYL1 miRNA biogenesis complex > component TOUGH (1):
Aqoxy3G00409

Identifier: 16.9.2.1
Parent bin: RNA processing > mRNA silencing > miRNA pathway
Child terms with annotated genes: RNA processing > mRNA silencing > miRNA pathway > DCL1-HYL1 miRNA biogenesis complex > endoribonuclease component DCL1 (1); RNA processing > mRNA silencing > miRNA pathway > DCL1-HYL1 miRNA biogenesis complex > component HYL1 (1); RNA processing > mRNA silencing > miRNA pathway > DCL1-HYL1 miRNA biogenesis complex > component SERRATE (4); RNA processing > mRNA silencing > miRNA pathway > DCL1-HYL1 miRNA biogenesis complex > component TOUGH (1)
